4 hydroxyphenylacetate catabolism in Pseudonocardia thermophila DSM 43832
Subsystem of EMBL GEMs Pseudonocardia thermophila DSM 43832, a genome-scale metabolic model of Pseudonocardia thermophila DSM 43832. It holds 7 reactions and 5 genes.
The model file names no subsystems; reactions are grouped by the subsystem or pathway that their identifiers have in BiGG, VMH, KEGG or MetaCyc, so a group may be only a fragment of its pathway.

1. 4 hydroxyphenylacetate 3 monooxygenase FADH2 (4HOXPACMOF), EC 1.14.14.9
   Flavin adenine dinucleotide reduced + O2 + 4-Hydroxyphenylacetate → Flavin adenine dinucleotide oxidized + H2O + 3-4-Dihydroxyphenylacetate  (cytosol)
   Genes: WP_073460101.1

2. 3 4 dihydroxyphenylacetate 2 3 dioxygenase (DHPDO), EC 1.13.11.15
   O2 + 3-4-Dihydroxyphenylacetate → H+ + 2-Hydroxy-5-carboxymethylmuconate-Semialdehyde  (cytosol)

3. 4 carboxy 2 hydroxymuconate 6 semialdehyde dehydrogenase (CMCMSAD), EC 1.2.1.60
   H2O + Nicotinamide adenine dinucleotide + 2-Hydroxy-5-carboxymethylmuconate-Semialdehyde → 2 H+ + Nicotinamide adenine dinucleotide - reduced + 5-Carboxymethyl-2-hydroxymuconate  (cytosol)
   Genes: WP_073456210.1

4. 4 hydroxyphenylacetate 3 monooxygenase nadh (HPA3MO), EC 1.14.14.9
   H+ + Nicotinamide adenine dinucleotide - reduced + O2 + 4-Hydroxyphenylacetate → H2O + Nicotinamide adenine dinucleotide + 3-4-Dihydroxyphenylacetate  (cytosol)
   Genes: WP_073460101.1

5. 5 carboxy 2 oxohept 3 enedioate decarboxylation (OPTCCL)
   H+ + 5-Carboxy-2-oxohept-3-enedioate → CO2 + 2-Hydroxyhepta-2-4-dienedioate  (cytosol)
   Genes: WP_073458515.1

6. 2hh24dd hydratase (2HH24DDH)
   H2O + 2-Hydroxyhepta-2-4-dienedioate → 4-Hydroxy-2-ketopimelate  (cytosol)
   Genes: WP_073456341.1

7. 4h2kpi Lyase (4H2KPILY), EC 4.1.2.52
   4-Hydroxy-2-ketopimelate → Pyruvate + Succinic semialdehyde  (cytosol)
   Genes: WP_084754763.1